KBase model GCF_000214415.1: D-Glutamine and D-glutamate metabolism
Organism: Methanotorris igneus Kol 5
3 reactions.
The model file names no subsystems; reactions are grouped by the subsystem or pathway that their identifiers have in BiGG, VMH, KEGG or MetaCyc, so a group may be only a fragment of its pathway.

1. UDP-N-acetylmuramate:L-alanine ligase (ADP-forming) (rxn02286_c0), EC 6.3.2.8
   ATP + L-Alanine + UDP-MurNAc => ADP + Phosphate + H+ + UDP-N-acetylmuramoyl-L-alanine  (cytosol)

2. UDP-N-acetylmuramoyl-L-alanine:D-glutamate ligase(ADP-forming) (rxn02008_c0), EC 6.3.2.9
   ATP + D-Glutamate + UDP-N-acetylmuramoyl-L-alanine => ADP + Phosphate + H+ + UDP-N-acetylmuramoyl-L-alanyl-D-glutamate  (cytosol)

3. glutamate racemase (rxn00193_c0), EC 5.1.1.3
   L-Glutamate => D-Glutamate  (cytosol)